Organism: Musa acuminata
Source: MapMan bin assignment (PLAZA 5.0)

Genes assigned to this bin (1):
- Ma09_g06330

MapMan bin: Cell cycle organisation > organelle division > plastid division > peptidoglycan system > GlcNAc:UDP-N-acetylmuramic acid pentapeptide-PP-undecaprenol formation > enzyme MraY
Identifier: 13.6.1.8.3.1
Parent bin: Cell cycle organisation > organelle division > plastid division > peptidoglycan system > GlcNAc:UDP-N-acetylmuramic acid pentapeptide-PP-undecaprenol formation
